IMP biosynthesis via de novo pathway in Helicobacter cetorum MIT 00-7128

Class: Purine metabolism. Proteins placed by automatic annotation (unreviewed entries).

Sub-pathway: 5-amino-1-(5-phospho-D-ribosyl)imidazole-4-carboxamide from 5-amino-1-(5-phospho-D-ribosyl)imidazole-4-carboxylate
Step 2 of 2: adenylosuccinate lyase (EC 4.3.2.2). Genes: HCW_08685 (I0EPX3)
  (2S)-2-[5-amino-1-(5-phospho-beta-D-ribosyl)imidazole-4-carboxamido]succinate = 5-amino-1-(5-phospho-beta-D-ribosyl)imidazole-4-carboxamide + fumarate [RHEA:23920]
  N(6)-(1,2-dicarboxyethyl)-AMP = fumarate + AMP [RHEA:16853]

Sub-pathway: N(1)-(5-phospho-D-ribosyl)glycinamide from 5-phospho-alpha-D-ribose 1-diphosphate
Step 1 of 2: amidophosphoribosyltransferase (EC 2.4.2.14). Genes: purF (HCW_07325, I0EP54)
  5-phospho-beta-D-ribosylamine + L-glutamate + diphosphate = 5-phospho-alpha-D-ribose 1-diphosphate + L-glutamine + H2O [RHEA:14905]
Step 2 of 2: phosphoribosylamine--glycine ligase (EC 6.3.4.13). Genes: purD (HCW_03205, I0ELV3)
  5-phospho-beta-D-ribosylamine + glycine + ATP = N(1)-(5-phospho-beta-D-ribosyl)glycinamide + ADP + phosphate + H(+) [RHEA:17453]

Sub-pathway: N(2)-formyl-N(1)-(5-phospho-D-ribosyl)glycinamide from N(1)-(5-phospho-D-ribosyl)glycinamide (10-formyl THF route)
Step 1 of 1: phosphoribosylglycinamide formyltransferase 1 (EC 2.1.2.2). Genes: purN (HCW_07560, I0EPA1)
  N(1)-(5-phospho-beta-D-ribosyl)glycinamide + (6R)-10-formyltetrahydrofolate = N(2)-formyl-N(1)-(5-phospho-beta-D-ribosyl)glycinamide + (6S)-5,6,7,8-tetrahydrofolate + H(+) [RHEA:15053]

Sub-pathway: 5-amino-1-(5-phospho-D-ribosyl)imidazole from N(2)-formyl-N(1)-(5-phospho-D-ribosyl)glycinamide
Step 1 of 2: phosphoribosylformylglycinamidine synthase (EC 6.3.5.3). Genes: purS (HCW_00945, I0EKL3), purL (HCW_04495, I0EMJ7)
  N(2)-formyl-N(1)-(5-phospho-beta-D-ribosyl)glycinamide + L-glutamine + ATP + H2O = 2-formamido-N(1)-(5-O-phospho-beta-D-ribosyl)acetamidine + L-glutamate + ADP + phosphate + H(+) [RHEA:17129]
Step 2 of 2: phosphoribosylformylglycinamidine cyclo-ligase (EC 6.3.3.1). Genes: purM (HCW_02185, I0ELA1)
  2-formamido-N(1)-(5-O-phospho-beta-D-ribosyl)acetamidine + ATP = 5-amino-1-(5-phospho-beta-D-ribosyl)imidazole + ADP + phosphate + H(+) [RHEA:23032]

Sub-pathway: formate from 10-formyl-5,6,7,8-tetrahydrofolate
Step 1 of 1: formyltetrahydrofolate deformylase (EC 3.5.1.10). Genes: purU (HCW_01785, I0EL23)
  (6R)-10-formyltetrahydrofolate + H2O = (6S)-5,6,7,8-tetrahydrofolate + formate + H(+) [RHEA:19833]
